Phytohormone action > salicylic acid
Panicum hallii, MapMan bin assignment (PLAZA 5.0)

Identifier: 11.8
Parent bin: Phytohormone action
Child terms with annotated genes: Phytohormone action > salicylic acid > biosynthesis (1); Phytohormone action > salicylic acid > perception and signal transduction (3); Phytohormone action > salicylic acid > conjugation and degradation (1); Phytohormone action > salicylic acid > transport (1)

Phytohormone action > salicylic acid > biosynthesis (1):
Pahal.2G240600

Phytohormone action > salicylic acid > perception and signal transduction (3):
Pahal.5G144800, Pahal.5G508000, Pahal.9G141600

Phytohormone action > salicylic acid > conjugation and degradation (1):
Pahal.7G264900

Phytohormone action > salicylic acid > transport (1):
Pahal.1G017400
